Pathway: Xylene degradation - Proteiniphilum saccharofermentans
KEGG pathway psac00622
Organism: Proteiniphilum saccharofermentans (Prokaryotes > Bacteria > Bacteroidota > Proteiniphilum)
Genes are placed on KEGG's reference pathway by orthology. The organism may not use every step.
Class: Metabolism > Xenobiotics biodegradation and metabolism

Reactions
  4-Methylcatechol => 2-Hydroxy-5-methyl-cis,cis-muconic semialdehyde. 4-Methylcatechol + Oxygen <=> 2-Hydroxy-5-methyl-cis,cis-muconic semialdehyde (R05295, EC 1.13.11.2). Catalysed by catechol 2,3-dioxygenase: PSM36_1787.
  2,3-Dihydroxytoluene => 2-Hydroxy-6-keto-2,4-heptadienoate. 2,3-Dihydroxytoluene + Oxygen <=> 2-Hydroxy-6-keto-2,4-heptadienoate (R04089, EC 1.13.11.2). Catalysed by catechol 2,3-dioxygenase: PSM36_1787.
